AGORA2 Salmonella enterica subsp enterica serovar Typhimurium str TN061786: NAD metabolism
Organism: Salmonella enterica subsp enterica serovar Typhimurium str TN061786
19 reactions and 28 genes.

- L-aspartate + H2O + O2 => Hydrogen peroxide + Ammonium + Oxaloacetate in the cytosol. L-aspartate oxidase (EC 1.4.3.16), encoded by AX02_RS18135 or WP_000989177.1.
- L-aspartate + Fumarate => H+ + Iminoaspartate + Succinate in the cytosol. L-aspartate oxidase (EC 1.4.3.16), no gene assigned.
- Dihydroxyacetone phosphate + Iminoaspartate => 2 H2O + phosphate + quinolinate(2-) in the cytosol. quinolinate synthase (EC 4.1.99.-), encoded by AX02_RS07790.
- 2 H+ + 5-Phospho-alpha-D-ribose 1-diphosphate + quinolinate(2-) => CO2 + Nicotinate D-ribonucleotide + Diphosphate in the cytosol. Nicotinate-Nucleotide Diphosphorylase (Carboxylating) (EC 2.4.2.19), encoded by AX02_RS04540 or WP_001292018.1.
- ATP + H+ + Nicotinate D-ribonucleotide => Deamino-NAD+ + Diphosphate in the cytosol. Nicotinate-Nucleotide Adenylyltransferase (EC 2.7.7.1, 2.7.7.18), encoded by AX02_RS07200 or AX02_RS07200.
- ATP + Deamino-NAD+ + Ammonium => AMP + H+ + NAD+ + Diphosphate in the cytosol. NAD synthase (nh3) (EC 6.3.1.5, 6.3.5.1), encoded by AX02_RS10620 or WP_044815721.1.
- ATP + Deamino-NAD+ + L-glutamine + H2O => AMP + L-glutamate + H+ + NAD+ + Diphosphate in the cytosol. NAD Synthase (Glutamine-Hydrolysing) (EC 6.3.5.1), encoded by WP_044815721.1.
- 5,6-Dimethylbenzimidazole + Nicotinate D-ribonucleotide => N1-(5-Phospho-alpha-D-ribosyl)-5,6-dimethylbenzimidazole + H+ + Nicotinate in the cytosol. Nicotinate-nucleotide dimethylbenzimidazole phosphoribosyltransferase (EC 2.4.2.21), encoded by AX02_RS14765 or WP_001193983.1.
- H+ + Nicotinate + 5-Phospho-alpha-D-ribose 1-diphosphate => Nicotinate D-ribonucleotide + Diphosphate in the cytosol. NAPRTase (EC 2.4.2.11), encoded by WP_000191399.1 or AX02_RS08920.
- H2O + Nicotinate D-ribonucleotide => Nicotinate D-ribonucleoside + phosphate in the cytosol. Nicotinate D-Ribonucleotide Phosphohydrolase (EC 3.1.3.-, 3.1.3.5), encoded by AX02_RS01175 or WP_044815488.1 or AX02_RS06415 or AX02_RS03940.
- H+ + Nicotinate + alpha-D-Ribose 1-phosphate <=> Nicotinate D-ribonucleoside + phosphate in the cytosol. nucleotide phosphatase (EC 2.4.2.1), encoded by AX02_RS03610 or (WP_000224870.1 or WP_001119761.1).
- L-aspartate + O2 => Hydrogen peroxide + H+ + Iminoaspartate in the cytosol. L-aspartate oxidase (EC 1.4.3.16), encoded by AX02_RS18135 or WP_000989177.1.
- ATP + NAD+ => ADP + H+ + NADP+ in the cytosol. NAD Kinase (EC 2.7.1.23), encoded by AX02_RS18335.
- dTTP + NAD+ => dTDP + H+ + NADP+ in the cytosol. NAD kinase (dTTP) (EC 2.7.1.23), encoded by AX02_RS18335.
- ATP + H+ + NMN => NAD+ + Diphosphate in the cytosol. nicotinamide-nucleotide adenylyltransferase (EC 2.7.7.1, 2.7.7.18), encoded by AX02_RS03665 or AX02_RS07200.
- ADP + H+ + NMN => ATP + N-Ribosylnicotinamide in the cytosol. NMN phosphatase (EC 3.1.3.2), encoded by AX02_RS03665 or AX02_RS04000.
- phosphate + N-Ribosylnicotinamide <=> H+ + Nicotinamide + alpha-D-Ribose 1-phosphate in the cytosol. Purine-Nucleoside Phosphorylase (EC 2.4.2.-, 2.4.2.1), encoded by AX02_RS03610 or (WP_000224870.1 or WP_001119761.1).
- H2O + Nicotinamide => Nicotinate + Ammonium in the cytosol. nicotinamidase (EC 3.5.1.19), encoded by AX02_RS10525.
- NAD+ + NADPH <=> NADH + NADP+ in the cytosol. NAD(P) transhydrogenase (B-specific) (EC 1.6.1.1), encoded by (AX02_RS01280 or WP_001120789.1) or AX02_RS11500 or (WP_000014056.1 or AX02_RS11505).

Genes: AX02_RS18135, WP_000989177.1, AX02_RS18335, AX02_RS10620, WP_044815721.1, WP_000191399.1, AX02_RS08920, AX02_RS03665, AX02_RS07200, AX02_RS04000, AX02_RS10525, AX02_RS14765, WP_001193983.1, AX02_RS04540, WP_001292018.1, AX02_RS03610, WP_000224870.1, WP_001119761.1, AX02_RS01175, WP_044815488.1, AX02_RS06415, AX02_RS03940, AX02_RS07790, AX02_RS01280, WP_001120789.1, AX02_RS11500, WP_000014056.1, AX02_RS11505